# Phenylalanine metabolism - Stieleria bergensis SV_7m_r
KEGG pathway sber00360
Organism: Stieleria bergensis SV_7m_r (Prokaryotes > Bacteria > Planctomycetota > Pirellulales)
The steps and any description are KEGG's general ones. This genome's genes are matched to them by orthology.
Only part of this genome's gene assignments is listed here.
Class: Metabolism > Amino acid metabolism

Reactions
  Phenylpyruvate <=> L-Phenylalanine. L-Phenylalanine + 2-Oxoglutarate <=> Phenylpyruvate + L-Glutamate (R00694, EC 2.6.1.9). Catalysed by histidinol-phosphate aminotransferase: hisC (SV7mr_08700).
